Organism: Peptoclostridium acidaminophilum DSM 3953, genome GCF_000597865.1 (Clostridia); 12 of 21 orthologous groups of one pathway present.

- TufA, Translation elongation factor EF-Tu, a GTPase (COG0050): EAL2_RS00665 (WP_025434519.1, 397 aa)
- Pth, Peptidyl-tRNA hydrolase (COG0193; EC 3.1.1.29): EAL2_RS01025 (WP_025434590.1, 186 aa)
- PrfA, Protein chain release factor RF1 (COG0216): EAL2_RS01825 (WP_025434717.1, 355 aa)
- Efp, Translation elongation factor P (EF-P)/translation initiation factor 5A (eIF-5A) (COG0231): EAL2_RS07475 (WP_025435779.1, 185 aa)
- Tsf, Translation elongation factor EF-Ts (COG0264): EAL2_RS06650 (WP_025435615.1, 305 aa)
- InfC, Translation initiation factor IF-3 (COG0290): EAL2_RS04435 (WP_025435204.1, 170 aa)
- InfA, Translation initiation factor IF-1 (COG0361): EAL2_RS00865 (WP_025434558.1, 72 aa)
- FusA, Translation elongation factor EF-G, a GTPase (COG0480): EAL2_RS00550 (WP_025434497.1, 665 aa), EAL2_RS00730 (WP_025434532.1, 689 aa)
- InfB, Translation initiation factor IF-2, a GTPase (COG0532): EAL2_RS06580 (WP_025435602.1, 661 aa)
- PrfB, Protein chain release factor PrfB (COG1186): EAL2_RS08785 (WP_096325248.1, 369 aa)
- SelB, Selenocysteine-specific translation elongation factor SelB (COG3276): EAL2_RS05905 (WP_025435480.1, 626 aa)
- PrfC, Peptide chain release factor RF-3 (COG4108): EAL2_RS10690 (WP_025436379.1, 534 aa)
Not found in this genome: SUI1 (COG0023), SUI2 (COG1093), GCD2 (COG1184), eRF1 (COG1503), GCD7 (COG1601), TIF6 (COG1976), EFB1 (COG2092), TEF1 (COG5256), GCD11 (COG5257)

Pathway or system: Translation factors.
